L-arginine degradation via AST pathway in Pontixanthobacter luteolus

Class: Amino-acid degradation. Proteins placed by automatic annotation (unreviewed entries).

Sub-pathway: L-glutamate and succinate from L-arginine
Step 2 of 5: N-succinylarginine dihydrolase (EC 3.5.3.23). Genes: astB (GRI43_01715, A0A6I4UWK8)
  N(2)-succinyl-L-arginine + 2 H2O + 2 H(+) = N(2)-succinyl-L-ornithine + 2 NH4(+) + CO2 [RHEA:19533]
